Protein export - Pseudomonas xantholysinigenes
KEGG pathway pxn03060
Organism: Pseudomonas xantholysinigenes (Prokaryotes > Bacteria > other Gammaproteobacteria > Pseudomonas)
Projected from a reference pathway through KEGG orthologs, so not all of it need apply to this organism.
Only part of this genome's gene assignments is listed here.
Class: Genetic Information Processing > Folding, sorting and degradation

[Genes]
ffs (HU772_016710): signal recognition particle 4.5S RNA [K01983]
secA (HU772_004715): preprotein translocase subunit SecA [K03070; EC 7.4.2.8]
secB (HU772_023110): preprotein translocase subunit SecB [K03071]
secD (HU772_020475): preprotein translocase subunit SecD [K03072]
secE (HU772_002405): preprotein translocase subunit SecE [K03073]
secF (HU772_020470): preprotein translocase subunit SecF [K03074]
secG (HU772_003490): preprotein translocase subunit SecG [K03075]
secY (HU772_002570): preprotein translocase subunit SecY [K03076]
lepB (HU772_005445): signal peptidase I [K03100; EC 3.4.21.89]
lspA (HU772_003775): signal peptidase II [K03101; EC 3.4.23.36]
lspA (HU772_015050): signal peptidase II [K03101; EC 3.4.23.36]
ffh (HU772_019355): signal recognition particle protein [K03106; EC 3.6.5.4]
ftsY (HU772_023400): fused signal recognition particle receptor [K03110]
tatB (HU772_019515): sec-independent protein translocase protein TatB [K03117]
tatB (HU772_022905): sec-independent protein translocase protein TatB [K03117]
tatC (HU772_019520): sec-independent protein translocase protein TatC [K03118]
tatC (HU772_022900): sec-independent protein translocase protein TatC [K03118]
yajC (HU772_020480): preprotein translocase subunit YajC [K03210]
yidC (HU772_024870): YidC/Oxa1 family membrane protein insertase [K03217]
